Anaplerotic Reactions in Nitrosococcus halophilus Nc 4
Subsystem of EMBL GEMs Nitrosococcus halophilus Nc 4, a genome-scale metabolic model of Nitrosococcus halophilus Nc 4. It holds 5 reactions and 5 genes.
The model file names no subsystems; reactions are grouped by the subsystem or pathway that their identifiers have in BiGG, VMH, KEGG or MetaCyc, so a group may be only a fragment of its pathway.

1. Malic enzyme (NAD), EC 1.1.1.39
   L-Malate + NAD+ => CO2 + NADH + Pyruvate  (cytosol)
   Genes: WP_013034755.1

2. Malic enzyme (NADP), EC 1.1.1.40
   L-Malate + NADP+ => CO2 + NADPH + Pyruvate  (cytosol)
   Genes: WP_013032394.1

3. Inorganic diphosphatase, EC 3.6.1.1
   H2O + Diphosphate => H+ + 2 Phosphate  (cytosol)
   Genes: WP_013033380.1

4. Inorganic triphosphatase, EC 3.6.1.25
   H2O + Inorganic triphosphate => H+ + Phosphate + Diphosphate  (cytosol)
   Genes: WP_013033380.1

5. Phosphoenolpyruvate carboxylase, EC 4.1.1.31
   CO2 + H2O + Phosphoenolpyruvate => H+ + Oxaloacetate + Phosphate  (cytosol)
   Genes: WP_013033167.1 or WP_013033428.1

Genes: WP_013034755.1, WP_013032394.1, WP_013033380.1, WP_013033167.1, WP_013033428.1